Glycine, serine and threonine metabolism in Prevotella jejuni (metagenomic species pangenome msp_1784)
Subsystem of Gut microbiome atlas model msp_1784, a genome-scale metabolic model of Prevotella jejuni (metagenomic species pangenome msp_1784). It holds 22 reactions.
The model file names no subsystems; reactions are grouped by the subsystem or pathway that their identifiers have in BiGG, VMH, KEGG or MetaCyc, so a group may be only a fragment of its pathway.

reaction | equation | compartment | EC | gene rule | PMID
rxn00274: Succinyl-CoA:glycine C-succinyl-transferase(decarboxylating) | CoA + L-2-Amino-acetoacetate -> Acetyl-CoA + Glycine | cytosol | 2.3.1.29, 2.3.1.37 | - | -
rxn00424: L-Serine:glyoxylate aminotransferase | Glyoxalate + L-Serine <-> Glycine + Hydroxypyruvate | cytosol | 2.6.1.45 | - | -
rxn00692: 5,10-Methylenetetrahydrofolate:glycine hydroxymethyltransferase | H2O + Glycine + 5-10-Methylenetetrahydrofolate <-> L-Serine + Tetrahydrofolate | cytosol | 2.1.2.1 | - | -
rxn00165: L-serine ammonia-lyase | L-Serine -> NH3 + Pyruvate | cytosol | 4.2.1.13, 4.3.1.15, 4.3.1.17, 4.3.1.19 | - | -
rxn00422: L-Serine:pyruvate aminotransferase | Pyruvate + L-Serine <-> L-Alanine + Hydroxypyruvate | cytosol | 2.6.1.51 | - | -
rxn01964: L-Serine hydro-lyase (adding indoleglycerol-phosphate) | L-Serine + Indoleglycerol phosphate -> H2O + L-Tryptophan + Glyceraldehyde3-phosphate | cytosol | 4.2.1.20 | - | -
rxn06044: CDPdiacylglycerol:L-serine 3-O-phosphatidyltransferase | L-Serine + CDP-diacylglycerol -> CMP + H+ + ps_BS | cytosol | 2.7.8.8 | - | -
rxn06600: S-aminomethyldihydrolipoylprotein:(6S)-tetrahydrofolate | Tetrahydrofolate + S-Aminomethyldihydrolipoylprotein <-> NH3 + 5-10-Methylenetetrahydrofolate + Dihydrolipolprotein | cytosol | 2.1.2.10 | - | -
rxn06493: dihydrolipoylprotein:NAD+ oxidoreductase | NAD + Dihydrolipolprotein <-> NADH + H+ + Lipoylprotein | cytosol | 1.8.1.4 | - | -
rxn06377: glycine:lipoylprotein oxidoreductase (decarboxylating and | Glycine + H+ + Lipoylprotein -> CO2 + S-Aminomethyldihydrolipoylprotein | cytosol | 1.4.4.2 | - | -
rxn00337: ATP:L-aspartate 4-phosphotransferase | ATP + L-Aspartate + H+ <-> ADP + 4-Phospho-L-aspartate | cytosol | 2.7.2.4 | - | -
rxn01643: L-Aspartate-4-semialdehyde:NADP+ oxidoreductase (phosphorylating) | NADP + Phosphate + L-Aspartate4-semialdehyde <-> NADPH + 4-Phospho-L-aspartate | cytosol | 1.2.1.11 | - | -
rxn00420: L-O-Phosphoserine phosphohydrolase | H2O + phosphoserine -> Phosphate + L-Serine + H+ | cytosol | 3.1.3.3 | - | -
rxn00742: L-Cystathionine Lysteine-lyase (deaminating) | H2O + Cystathionine <-> NH3 + L-Cysteine + 2-Oxobutyrate | cytosol | 4.4.1.1 | - | -
rxn01068: L-Threonine:NAD+ oxidoreductase | NADH + H+ + L-2-Amino-acetoacetate -> NAD + L-Threonine | cytosol | 1.1.1.103 | - | -
rxn00737: L-threonine ammonia-lyase | L-Threonine -> NH3 + 2-Oxobutyrate | cytosol | 4.3.1.19 | - | -
rxn01301: L-Homoserine:NAD+ oxidoreductase | NADH + H+ + L-Aspartate4-semialdehyde -> NAD + L-Homoserine | cytosol | 1.1.1.3 | - | -
rxn01302: L-Homoserine:NADP+ oxidoreductase | NADPH + H+ + L-Aspartate4-semialdehyde -> NADP + L-Homoserine | cytosol | 1.1.1.3 | - | -
rxn01101: 3-Phospho-D-glycerate:NAD+ 2-oxidoreductase | NADH + H+ + 3-Phosphonooxypyruvate -> NAD + 3-Phosphoglycerate | cytosol | 1.1.1.95 | - | -
rxn02914: 3-Phosphoserine:2-oxoglutarate aminotransferase | 2-Oxoglutarate + phosphoserine <-> L-Glutamate + 3-Phosphonooxypyruvate | cytosol | 2.6.1.52 | - | -
rxn04786: L-2,4-diaminobutyrate:2-oxoglutarate 4-aminotransferase | L-Glutamate + L-Aspartate4-semialdehyde <-> 2-Oxoglutarate + L-2,4-Diaminobutyrate | cytosol | 2.6.1.76 | - | -
rxn07465: L-2,4-diaminobutanoate carboxy-lyase | H+ + L-2,4-Diaminobutyrate -> CO2 + 1,3-Propanediamine | cytosol | 4.1.1.86 | - | -